Organism: Pelagicoccus albus. Proteins placed by automatic annotation (unreviewed entries).

Sub-pathway: sulfite from sulfate
Step 2 of 3: adenylyl-sulfate kinase (EC 2.7.1.25). Genes: cysC (H5P27_05625, A0A7X1B4K9)
  adenosine 5'-phosphosulfate + ATP = 3'-phosphoadenylyl sulfate + ADP + H(+) [RHEA:24152]
Step 3 of 3: phosphoadenylyl-sulfate reductase (thioredoxin) (EC 1.8.4.8). Genes: cysH (H5P27_02800, A0A7X1B3H4)
  [thioredoxin]-disulfide + sulfite + adenosine 3',5'-bisphosphate + 2 H(+) = [thioredoxin]-dithiol + 3'-phosphoadenylyl sulfate [RHEA:11724]

Pathway: hydrogen sulfide biosynthesis (sulfur metabolism) in Pelagicoccus albus.
